Tetrahydrofolate interconversion in Novosphingobium ginsenosidimutans

Class: One-carbon metabolism. Proteins placed by automatic annotation (unreviewed entries).

Member: glycine hydroxymethyltransferase (EC 2.1.2.1); D-alanine 2-hydroxymethyltransferase (EC 2.1.2.7). Genes: glyA (FRF71_14095, A0A5B8S6Y6)
  (6R)-5,10-methylene-5,6,7,8-tetrahydrofolate + glycine + H2O = (6S)-5,6,7,8-tetrahydrofolate + L-serine [RHEA:15481]
  (6R)-5,10-methylene-5,6,7,8-tetrahydrofolate + D-alanine + H2O = 2-methylserine + (6S)-5,6,7,8-tetrahydrofolate [RHEA:10064]
Member: methylenetetrahydrofolate reductase (NADH) (EC 1.5.1.54); methylenetetrahydrofolate reductase [NAD(P)H] (EC 1.5.1.20). Genes: metF (FRF71_04555, A0A5B8S2V1)
  (6S)-5-methyl-5,6,7,8-tetrahydrofolate + NAD(+) = (6R)-5,10-methylene-5,6,7,8-tetrahydrofolate + NADH + H(+) [RHEA:19821]
Member: methylenetetrahydrofolate dehydrogenase (NADP(+)) (EC 1.5.1.5); methenyltetrahydrofolate cyclohydrolase (EC 3.5.4.9). Genes: folD (FRF71_04295, A0A5B8S4Q9)
  (6R)-5,10-methylene-5,6,7,8-tetrahydrofolate + NADP(+) = (6R)-5,10-methenyltetrahydrofolate + NADPH [RHEA:22812]
  (6R)-5,10-methenyltetrahydrofolate + H2O = (6R)-10-formyltetrahydrofolate + H(+) [RHEA:23700]
